Sensory perception of salty taste

Organism: Mus musculus
Source: Reactome R-MMU-9730628; GO: sensory perception of taste (GO:0050909)

Inferred computationally, by protein orthology, from the curated human pathway; names of forms and residue numbers follow that pathway's proteins.

Evidence (PubMed): 25559847, 32006019, 20033988, 32229307, 14752036, 32344597

Parent pathway: Sensory perception of taste

Steps:

(1) SCNN channels transport extracellular Na+ to cytosol
Equation: Na+ [extracellular region] => Na+ [cytosol]
Catalysed by: SCNN channels [plasma membrane], ligand-gated sodium channel activity
Negative regulators: amiloride [extracellular region]
Where:
  SCNN channels = complex of SCNN1B, SCNN1G, SCNN1A
  amiloride = amiloride [Guide to Pharmacology:2421]
Evidence (PubMed): 28790369, 9719863

Members (3): Scnn1a, Scnn1b, Scnn1g